Cell wall biosynthesis in Aeromonas bestiarum
Subsystem of Aeromonas_bestiarum_S25_bc25_testmultiplegenomes (TheMEMOLab/SalmonMicrobialGenomeAtlas_SMGA), a genome-scale metabolic model of Aeromonas bestiarum. It holds 33 reactions and 25 genes.

reaction | equation | compartment | EC | gene rule | PMID
N-Acetyl-D-glucosamine(anhydrous)N-Acetylmuramyl-tripeptide amidase | N-Acetyl-D-glucosamine(anhydrous)N-Acetylmuramyl-tripeptide + H2O → L-alanine-D-glutamate-meso-2,6-diaminoheptanedioate + N-Acetyl-D-glucosamine(anhydrous)N-Acetylmuramic acid | cytosol | - | (Aeromonas_bestiarum_S25_bc25__testmultiplegenomes.RAST.CDS.975 or Aeromonas_bestiarum_S25_bc25__testmultiplegenomes.RAST.CDS.631) or (Aeromonas_bestiarum_S25_bc25__testmultiplegenomes.RAST.CDS.975 or Aeromonas_bestiarum_S25_bc25__testmultiplegenomes.RAST.CDS.1079) | -
apolipoprotein N-acyltransferase (phosphatidylethanolamine, periplasm) | applipoprotein + phosphatidylethanolamine (dihexadecanoyl, n-C16:0) ⇌ 2-Acyl-sn-glycero-3-phosphoethanolamine (n-C16:0) + H+ + Lipoprotein | cytosol | - | Aeromonas_bestiarum_S25_bc25__testmultiplegenomes.RAST.CDS.1232 | -
apolipoprotein N-acyltransferase (phosphatidylglycerol, periplasm) | applipoprotein + Phosphatidylglycerol (dihexadecanoyl, n-C16:0) ⇌ 2-Acyl-sn-glycero-3-phosphoglycerol (n-C16:0) + H+ + Lipoprotein | cytosol | - | Aeromonas_bestiarum_S25_bc25__testmultiplegenomes.RAST.CDS.1232 | -
anhydrous-N-Acetylmuramyl-tripeptide amidase | 1,6-anhydrous-N-Acetylmuramyl-tripeptide + H2O → L-alanine-D-glutamate-meso-2,6-diaminoheptanedioate + 1,6-anhydrous-N-Acetylmuramate | cytosol | - | (Aeromonas_bestiarum_S25_bc25__testmultiplegenomes.RAST.CDS.975 or Aeromonas_bestiarum_S25_bc25__testmultiplegenomes.RAST.CDS.631) or (Aeromonas_bestiarum_S25_bc25__testmultiplegenomes.RAST.CDS.975 or Aeromonas_bestiarum_S25_bc25__testmultiplegenomes.RAST.CDS.1079) | -
1,6-anhydrous-N-Acetylmuramate kinase | 1,6-anhydrous-N-Acetylmuramate + ATP + H2O → N-acetylmuramate 6-phosphate + ADP + H+ | cytosol | - | Aeromonas_bestiarum_S25_bc25__testmultiplegenomes.RAST.CDS.1387 | -
anhydrous-N-Acetylmuramyl-tetrapeptide amidase | 1,6-anhydrous-N-Acetylmuramyl-tetrapeptide + H2O → L-alanine-D-glutamate-meso-2,6-diaminoheptanedioate-D-alanine + 1,6-anhydrous-N-Acetylmuramate | cytosol | - | (Aeromonas_bestiarum_S25_bc25__testmultiplegenomes.RAST.CDS.631 or Aeromonas_bestiarum_S25_bc25__testmultiplegenomes.RAST.CDS.975) or (Aeromonas_bestiarum_S25_bc25__testmultiplegenomes.RAST.CDS.1079 or Aeromonas_bestiarum_S25_bc25__testmultiplegenomes.RAST.CDS.975) | -
UDP-N-acetylmuramate:L-alanyl-gamma-D-glutamyl-meso-diaminopimelate-D-alanine ligase | L-alanine-D-glutamate-meso-2,6-diaminoheptanedioate-D-alanine + ATP + UDP-N-acetylmuramate → ADP + H+ + phosphate + UDP-N-acetylmuramoyl-L-alanyl-D-gamma-glutamyl-meso-2,6-diaminopimelate-D-alanine | cytosol | - | Aeromonas_bestiarum_S25_bc25__testmultiplegenomes.RAST.CDS.4075 | -
glucosamine-1-phosphate N-acetyltransferase | Acetyl-CoA + D-Glucosamine 1-phosphate → N-Acetyl-D-glucosamine 1-phosphate + CoA + H+ | cytosol | 2.3.1.157, 2.3.1.4 | Aeromonas_bestiarum_S25_bc25__testmultiplegenomes.RAST.CDS.151 and Aeromonas_bestiarum_S25_bc25__testmultiplegenomes.RAST.CDS.151 | -
glutamine synthetase (uaaAgld) | ATP + Ammonium + Undecaprenyl-diphospho-N-acetylmuramoyl-(N-acetylglucosamine)-L-alanyl-D-glutamyl-L-lysyl-D-alanyl-D-alanine → ADP + H+ + phosphate + Undecaprenyl-diphospho-N-acetylmuramoyl-(N-acetylglucosamine)-L-alanyl-D-glutaminyl-L-lysyl-D-alanyl-D-alanine | cytosol | 6.3.1.2 | Aeromonas_bestiarum_S25_bc25__testmultiplegenomes.RAST.CDS.4660 | -
Hexadecanoyl(palmitoyl)-glycerol-3-phosphate O-acyltransferase | Glycerol 3-phosphate + fa6coa,Iso-C16:0 CoA Isohexadecanoyl-CoA ⇌ 1-hexadecanoyl-sn-glycerol 3-phosphate + CoA | cytosol | - | Aeromonas_bestiarum_S25_bc25__testmultiplegenomes.RAST.CDS.22 | -
murein D,D-carboxypeptidase (murein5px4p) (periplasm) | H2O + two disacharide linked murein units, pentapeptide crosslinked tetrapeptide (A2pm->D-ala) (middle of chain) ⇌ D-alanine + two disacharide linked murein units, tetrapeptide corsslinked tetrapeptide (A2pm->D-ala) (middle of chain) | cytosol | - | Aeromonas_bestiarum_S25_bc25__testmultiplegenomes.RAST.CDS.2904 or Aeromonas_bestiarum_S25_bc25__testmultiplegenomes.RAST.CDS.1219 | -
murein D,D-carboxypeptidase (murein5p4p) (periplasm) | H2O + two linked disacharide pentapeptide and tetrapeptide murein units (uncrosslinked, middle of chain) ⇌ D-alanine + two linked disacharide tetrapeptide murein units (uncrosslinked, middle of chain) | cytosol | - | Aeromonas_bestiarum_S25_bc25__testmultiplegenomes.RAST.CDS.2904 or Aeromonas_bestiarum_S25_bc25__testmultiplegenomes.RAST.CDS.1219 | -
murein D,D-endopeptidase (murein4px4px4p) (periplasm) | H2O + three disacharide linked murein units (tetrapeptide crosslinked tetrapeptide (A2pm->D-ala) & tetrapeptide corsslinked tetrapepti... <Preview truncated at 128 characters> ⇌ three disacharide linked murein units (tetrapeptide crosslinked tetrapeptide (A2pm->D-ala), one uncrosslinked tetrapaptide) (mid... <Preview truncated at 128 characters> | cytosol | - | Aeromonas_bestiarum_S25_bc25__testmultiplegenomes.RAST.CDS.1219 or Aeromonas_bestiarum_S25_bc25__testmultiplegenomes.RAST.CDS.2904 | -
phosphoglucosamine mutase | D-Glucosamine 1-phosphate ⇌ D-Glucosamine 6-phosphate | cytosol | 5.4.2.10 | Aeromonas_bestiarum_S25_bc25__testmultiplegenomes.RAST.CDS.1175 | -
Stearoyl-glycerol-3-phosphate O-acyltransferase | Glycerol 3-phosphate + Stearoyl-CoA (n-C18:0CoA) → 1-octadecanoyl-sn-glycerol 3-phosphate + CoA | cytosol | - | Aeromonas_bestiarum_S25_bc25__testmultiplegenomes.RAST.CDS.22 | -
Tetradecanoyl-CoA(myristoyl)-glycerol-3-phosphate O-acyltransferase | Glycerol 3-phosphate + Tetradecanoyl-CoA (n-C14:0CoA) ⇌ 1-tetradecanoyl-sn-glycerol 3-phosphate + CoA | cytosol | - | Aeromonas_bestiarum_S25_bc25__testmultiplegenomes.RAST.CDS.22 | -
DTDP-4-Dehydrorhamnose 3, 5-Epimerase | dTDP-4-dehydro-6-deoxy-alpha-D-glucose(2-) → dTDP-4-dehydro-6-deoxy-L-mannose(2-) | cytosol | 5.1.3.13 | Aeromonas_bestiarum_S25_bc25__testmultiplegenomes.RAST.CDS.3243 | -
dTDP-6-deoxy-L-mannose:NADP+ 4-oxidoreductase | GDP-L-rhamnose + NADP+ ⇌ GDP-4-oxo-L-rhamnose + H+ + NADPH | cytosol | - | Aeromonas_bestiarum_S25_bc25__testmultiplegenomes.RAST.CDS.3247 | -
UDP-N-acetylmuramoyl-L-alanyl-D-glutamyl-L-lysine:alanyl-D-alanine | D-Alanyl-D-alanine + ATP + UDP-N-acetylmuramoyl-L-alanyl-gamma-D-glutamyl-L-lysine ⇌ ADP + H+ + phosphate + UDP-N-acetylmuramoyl-L-alanyl-gamma-D-glutamyl-L-lysyl-D-alanyl-D-alanine | cytosol | - | Aeromonas_bestiarum_S25_bc25__testmultiplegenomes.RAST.CDS.609 | -
phospho-N-acetylmuramoyl-pentapeptide-transferase (gamma-glutamate) | UDP-N-acetylmuramoyl-L-alanyl-gamma-D-glutamyl-L-lysyl-D-alanyl-D-alanine + Undecaprenyl phosphate → Undecaprenyl-diphospho-N-acetylmuramoyl-L-alanyl-gamma-D-glutamyl-L-lysyl-D-alanyl-D-alanine + UMP | cytosol | 2.7.8.13 | Aeromonas_bestiarum_S25_bc25__testmultiplegenomes.RAST.CDS.610 | -
UDP-N-acetylglucosamine-N-acetylmuramyl-(pentapeptide)pyrophosphoryl-undecaprenol N-acetylglucosamine transferase | Undecaprenyl-diphospho-N-acetylmuramoyl-L-alanyl-gamma-D-glutamyl-L-lysyl-D-alanyl-D-alanine + UDP-N-acetyl-alpha-D-glucosamine(2-) → H+ + Undecaprenyl-diphospho-N-acetylmuramoyl-(N-acetylglucosamine)-L-alanyl-gamma-D-glutamyl-L-lysyl-D-alanyl-D-alanine + UDP | cytosol | 2.4.1.227 | Aeromonas_bestiarum_S25_bc25__testmultiplegenomes.RAST.CDS.613 | -
glutamine synthetase (uaaGgla) | ATP + Ammonium + Undecaprenyl-diphospho-N-acetylmuramoyl-(N-acetylglucosamine)-L-alanyl-gamma-D-glutamyl-L-lysyl-D-alanyl-D-alanine → ADP + H+ + phosphate + Undecaprenyl-diphospho-N-acetylmuramoyl-(N-acetylglucosamine)-L-alanyl-D-isoglutaminyl-L-lysyl-D-alanyl-D-alanine | cytosol | 6.3.1.2, 6.3.5.- | Aeromonas_bestiarum_S25_bc25__testmultiplegenomes.RAST.CDS.4660 | -
UDP-N-acetylenolpyruvoylglucosamine reductase | H+ + NADPH + UDP-N-acetyl-3-O-(1-carboxyvinyl)-D-glucosamine → NADP+ + UDP-N-acetylmuramate | cytosol | 1.3.1.98 | Aeromonas_bestiarum_S25_bc25__testmultiplegenomes.RAST.CDS.417 | -
UDP-N-acetylmuramoyl-L-alanine synthetase | L-alanine + ATP + UDP-N-acetylmuramate → ADP + H+ + phosphate + UDP-N-acetylmuramoyl-L-alanine | cytosol | 6.3.2.8 | Aeromonas_bestiarum_S25_bc25__testmultiplegenomes.RAST.CDS.614 | -
UDP-N-acetylmuramoyl-L-alanyl-D-glutamate synthetase | ATP + D-Glutamate + UDP-N-acetylmuramoyl-L-alanine → ADP + H+ + phosphate + UDP-N-acetylmuramoyl-L-alanyl-D-glutamate | cytosol | 6.3.2.9 | Aeromonas_bestiarum_S25_bc25__testmultiplegenomes.RAST.CDS.611 | -
UDP-N-acetylmuramoyl-L-alanyl-D-glutamyl-meso-2,6-diaminopimelate synthetase | meso-2,6-Diaminoheptanedioate + ATP + UDP-N-acetylmuramoyl-L-alanyl-D-glutamate → ADP + H+ + phosphate + UDP-N-acetylmuramoyl-L-alanyl-D-gamma-glutamyl-meso-2,6-diaminopimelate | cytosol | 6.3.2.13 | Aeromonas_bestiarum_S25_bc25__testmultiplegenomes.RAST.CDS.608 | -
UDP-N-acetylmuramoyl-L-alanyl-D-glutamyl-meso-2,6-diaminopimeloyl-D-alanyl-D-alanine synthetase | D-Alanyl-D-alanine + ATP + UDP-N-acetylmuramoyl-L-alanyl-D-gamma-glutamyl-meso-2,6-diaminopimelate → ADP + H+ + phosphate + UDP-N-acetylmuramoyl-L-alanyl-D-glutamyl-meso-2,6-diaminopimeloyl-D-alanyl-D-alanine | cytosol | 6.3.2.10 | Aeromonas_bestiarum_S25_bc25__testmultiplegenomes.RAST.CDS.609 | -
phospho-N-acetylmuramoyl-pentapeptide-transferase (meso-2,6-diaminopimelate) | Undecaprenyl phosphate + UDP-N-acetylmuramoyl-L-alanyl-D-glutamyl-meso-2,6-diaminopimeloyl-D-alanyl-D-alanine → Undecaprenyl-diphospho-N-acetylmuramoyl-L-alanyl-D-glutamyl-meso-2,6-diaminopimeloyl-D-alanyl-D-alanine + UMP | cytosol | 2.7.8.13 | Aeromonas_bestiarum_S25_bc25__testmultiplegenomes.RAST.CDS.610 | -
UDP-N-acetylglucosamine-N-acetylmuramyl-(pentapeptide)pyrophosphoryl-undecaprenol N-acetylglucosamine transferase | UDP-N-acetyl-alpha-D-glucosamine(2-) + Undecaprenyl-diphospho-N-acetylmuramoyl-L-alanyl-D-glutamyl-meso-2,6-diaminopimeloyl-D-alanyl-D-alanine → H+ + Undecaprenyl-diphospho-N-acetylmuramoyl-(N-acetylglucosamine)-L-ala-D-glu-meso-2,6-diaminopimeloyl-D-ala-D-ala + UDP | cytosol | 2.4.1.227 | Aeromonas_bestiarum_S25_bc25__testmultiplegenomes.RAST.CDS.613 | -
glutamine synthetase (uaagmda) | ATP + Ammonium + Undecaprenyl-diphospho-N-acetylmuramoyl-(N-acetylglucosamine)-L-ala-D-glu-meso-2,6-diaminopimeloyl-D-ala-D-ala → ADP + H+ + phosphate + Undecaprenyl-diphospho-N-acetylmuramoyl-(N-acetylglucosamine)-L-alanyl-D-glutaminyl-meso-2,6-diaminopimeloyl-D-alanyl-D-alanine | cytosol | 6.3.1.2 | Aeromonas_bestiarum_S25_bc25__testmultiplegenomes.RAST.CDS.4660 | -
Peptidoglycan subunit synthesis | Peptidoglycan polymer (n-1 subunits) + H+ + Undecaprenyl-diphospho-N-acetylmuramoyl-(N-acetylglucosamine)-L-ala-D-glu-meso-2,6-diaminopimeloyl-D-ala-D-ala → Peptidoglycan polymer (n subunits) + CO2 + Undecaprenyl diphosphate | cytosol | - | Aeromonas_bestiarum_S25_bc25__testmultiplegenomes.RAST.CDS.4056 or Aeromonas_bestiarum_S25_bc25__testmultiplegenomes.RAST.CDS.1282 | -
undecaprenyl-diphosphatase | H2O + Undecaprenyl diphosphate → H+ + phosphate + Undecaprenyl phosphate | cytosol | - | Aeromonas_bestiarum_S25_bc25__testmultiplegenomes.RAST.CDS.348 | -
URFGTT | 2-Octaprenyl-6-methoxy-1,4-benzoquinone + S-Adenosyl-L-methionine → 2-Octaprenyl-3-methyl-6-methoxy-1,4-benzoquinone + S-Adenosyl-L-homocysteine + H+ | cytosol | 2.1.1.163, 2.1.1.201 | Aeromonas_bestiarum_S25_bc25__testmultiplegenomes.RAST.CDS.169 | -